Protoporphyrin-IX biosynthesis in Roseovarius gaetbuli

Class: Porphyrin-containing compound metabolism. Proteins placed by automatic annotation (unreviewed entries).

Sub-pathway: 5-aminolevulinate from glycine
Step 1 of 1: 5-aminolevulinate synthase (EC 2.3.1.37). Genes: hemA_1 (ROG8370_01924, A0A1X6Z9F0), hemA_2 (ROG8370_02591, A0A1X6ZPP5)
  succinyl-CoA + glycine + H(+) = 5-aminolevulinate + CO2 + CoA [RHEA:12921]

Sub-pathway: coproporphyrinogen-III from 5-aminolevulinate
Step 1 of 4: porphobilinogen synthase (EC 4.2.1.24). Genes: hemB (ROG8370_03599, A0A1X7A8U2)
  2 5-aminolevulinate = porphobilinogen + 2 H2O + H(+) [RHEA:24064]
Step 2 of 4: hydroxymethylbilane synthase (EC 2.5.1.61). Genes: hemC (ROG8370_03484, A0A1X7A6P1)
  4 porphobilinogen + H2O = hydroxymethylbilane + 4 NH4(+) [RHEA:13185]
Step 4 of 4: uroporphyrinogen decarboxylase (EC 4.1.1.37). Genes: hemE (ROG8370_03485, A0A1X7A6L5)
  uroporphyrinogen III + 4 H(+) = coproporphyrinogen III + 4 CO2 [RHEA:19865]

Sub-pathway: protoporphyrinogen-IX from coproporphyrinogen-III (AdoMet route)
Step 1 of 1: coproporphyrinogen dehydrogenase (EC 1.3.98.3). Genes: hemN_2 (ROG8370_02997, A0A1X6ZY52)
  coproporphyrinogen III + 2 S-adenosyl-L-methionine = protoporphyrinogen IX + 2 5'-deoxyadenosine + 2 L-methionine + 2 CO2 [RHEA:15425]

Sub-pathway: protoporphyrin-IX from protoporphyrinogen-IX
Step 1 of 1. Genes: ROG8370_01350 (A0A1X6YWN2)
  protoporphyrinogen IX + 3 A = protoporphyrin IX + 3 AH2 [RHEA:62000]
